Organism: Eucalyptus grandis
Source: MapMan bin assignment (PLAZA 5.0)

Synthase (1):
LOC104418949

Acyltransferase (1):
LOC104432285

Synthase (1):
- LOC104415812 (inositol-3-phosphate synthase)

Kinase activities (23):
LOC104453660 LOC104418130 LOC104454538 LOC104425400 LOC104450470 LOC104419961 LOC104414192 Eucgr.B01668 LOC104442181 LOC104438996 LOC104444168 LOC104429739 LOC104453869 LOC104421866 LOC104422054 LOC104453721 LOC104441665 Eucgr.G00381 LOC104449538 LOC104452643 LOC104422896 LOC104437951 LOC104424503

Kinase activities (11):
LOC104422556, LOC104455721, LOC104426783, LOC104426784, LOC104419338, Eucgr.F02197, Eucgr.L02782, LOC104419801, LOC104448999, LOC104442035, LOC104443532

MapMan bin: Multi-process regulation > phosphatidylinositol and inositol phosphate system > biosynthesis
Identifier: 27.5.1
Parent bin: Multi-process regulation > phosphatidylinositol and inositol phosphate system
Child terms with annotated genes: Multi-process regulation > phosphatidylinositol and inositol phosphate system > biosynthesis > phosphatidylinositol synthase (PIS) (1); Multi-process regulation > phosphatidylinositol and inositol phosphate system > biosynthesis > lyso-phosphatidylinositol acyltransferase (LPIAT) (1); Multi-process regulation > phosphatidylinositol and inositol phosphate system > biosynthesis > myo-inositol-1-phosphate synthase (MIPS) (1); Multi-process regulation > phosphatidylinositol and inositol phosphate system > biosynthesis > phosphatidylinositol kinase activities (23); Multi-process regulation > phosphatidylinositol and inositol phosphate system > biosynthesis > inositol phosphate kinase activities (11)
